IMP biosynthesis via salvage pathway in Kitasatospora acidiphila

Class: Purine metabolism. Proteins placed by automatic annotation (unreviewed entries).

Sub-pathway: IMP from hypoxanthine
Step 1 of 1: hypoxanthine phosphoribosyltransferase (EC 2.4.2.8). Genes: hpt (E6W39_18785, A0A540W4D8)
  IMP + diphosphate = hypoxanthine + 5-phospho-alpha-D-ribose 1-diphosphate [RHEA:17973]
  GMP + diphosphate = guanine + 5-phospho-alpha-D-ribose 1-diphosphate [RHEA:25424]
